Organism: Pollutimonas thiosulfatoxidans YE3, genome GCF_004022565.1 (Betaproteobacteria); 4 of 4 orthologous groups of one pathway present.

- ProB, Glutamate 5-kinase (COG0263; EC 2.7.2.11): CKA81_RS11045 (WP_128355321.1, 391 aa)
- ProA, Gamma-glutamyl phosphate reductase (COG0014; EC 1.2.1.41): CKA81_RS02590 (WP_237183414.1, 398 aa)
- ProC, Pyrroline-5-carboxylate reductase (COG0345; EC 1.5.1.2): CKA81_RS05560 (WP_128354402.1, 277 aa)
- OCDMu, Ornithine cyclodeaminase (COG2423; EC 4.3.1.12): CKA81_RS17005 (WP_128356403.1, 329 aa)

Pathway or system: Proline biosynthesis.
